Arachidonic acid metabolism - Drosophila sechellia
KEGG pathway dse00590
Organism: Drosophila sechellia (Eukaryotes > Animals > Insects > Diptera)
Derived from the reference map by orthology, which does not show that the pathway is active here.
Class: Metabolism > Lipid metabolism

Reactions
- Phosphatidylcholine <=> Arachidonate. Phosphatidylcholine + H2O <=> 1-Acyl-sn-glycero-3-phosphocholine + Arachidonate (R01317, EC 3.1.1.4). Catalysed by secretory phospholipase A2: GXIVsPLA2 (6605838), sPLA2 (6607993), 6607994, 6612478, 6612678, GIIIspla2 (6620180); calcium-independent phospholipase A2: iPLA2-VIA (6605112).
- Prostaglandin H2 <=> Prostaglandin E2 (R02265, EC 5.3.99.3). Catalysed by microsomal prostaglandin-E synthase 2: Su(P) (6605987); cytosolic prostaglandin-E synthase: p23 (6607068).
- Prostaglandin H2 <=> Prostaglandin D2 (R02266, EC 5.3.99.2). Catalysed by prostaglandin-H2 D-isomerase / glutathione transferase: GstS1 (6609550).
- Leukotriene C4 => Leukotriene D4. Leukotriene C4 + H2O <=> Leukotriene D4 + L-Glutamate (R09875, EC 3.4.19.14). Catalysed by gamma-glutamyltranspeptidase / glutathione hydrolase / leukotriene-C4 hydrolase: Ggt-1 (6614876), 6618001, 6620308, 6620588.
